Organism: Tripterygium wilfordii
Source: MapMan bin assignment (PLAZA 5.0)

Genes assigned to this bin (1):
- TWI14G1372

MapMan bin: Protein homeostasis > proteolysis > serine-type peptidase activities > chloroplast Clp-type protease complex > chaperone component ClpD
Identifier: 19.4.2.9.5
Parent bin: Protein homeostasis > proteolysis > serine-type peptidase activities > chloroplast Clp-type protease complex
